MapMan bin: Protein biosynthesis > ribosome biogenesis > large ribosomal subunit (LSU) > LSU processome > pre-60S ribosomal subunit nuclear assembly
Species: Lolium perenne
Database: MapMan bin assignment (PLAZA 5.0)
Identifier: 17.1.2.2.1
Parent bin: Protein biosynthesis > ribosome biogenesis > large ribosomal subunit (LSU) > LSU processome
Child terms with annotated genes: Protein biosynthesis > ribosome biogenesis > large ribosomal subunit (LSU) > LSU processome > pre-60S ribosomal subunit nuclear assembly > assembly factor (SSF1) (1); Protein biosynthesis > ribosome biogenesis > large ribosomal subunit (LSU) > LSU processome > pre-60S ribosomal subunit nuclear assembly > PES-BOP1-WDR12 (PeBoW) complex (3); Protein biosynthesis > ribosome biogenesis > large ribosomal subunit (LSU) > LSU processome > pre-60S ribosomal subunit nuclear assembly > ARPF2-ARRS1 assembly complex (5); Protein biosynthesis > ribosome biogenesis > large ribosomal subunit (LSU) > LSU processome > pre-60S ribosomal subunit nuclear assembly > assembly factor (NLE) (1); Protein biosynthesis > ribosome biogenesis > large ribosomal subunit (LSU) > LSU processome > pre-60S ribosomal subunit nuclear assembly > assembly factor (RID3) (1); Protein biosynthesis > ribosome biogenesis > large ribosomal subunit (LSU) > LSU processome > pre-60S ribosomal subunit nuclear assembly > regulatory GTPase (NOG1) (2); Protein biosynthesis > ribosome biogenesis > large ribosomal subunit (LSU) > LSU processome > pre-60S ribosomal subunit nuclear assembly > regulatory GTPase (NUG2) (2); Protein biosynthesis > ribosome biogenesis > large ribosomal subunit (LSU) > LSU processome > pre-60S ribosomal subunit nuclear assembly > assembly factor (NOP4) (1); Protein biosynthesis > ribosome biogenesis > large ribosomal subunit (LSU) > LSU processome > pre-60S ribosomal subunit nuclear assembly > assembly factor (NSA1) (1); Protein biosynthesis > ribosome biogenesis > large ribosomal subunit (LSU) > LSU processome > pre-60S ribosomal subunit nuclear assembly > assembly factor (RPF1) (1); Protein biosynthesis > ribosome biogenesis > large ribosomal subunit (LSU) > LSU processome > pre-60S ribosomal subunit nuclear assembly > assembly factor (EBP2) (2); Protein biosynthesis > ribosome biogenesis > large ribosomal subunit (LSU) > LSU processome > pre-60S ribosomal subunit nuclear assembly > assembly factor (NOP15) (1); Protein biosynthesis > ribosome biogenesis > large ribosomal subunit (LSU) > LSU processome > pre-60S ribosomal subunit nuclear assembly > assembly factor (SMO4) (1); Protein biosynthesis > ribosome biogenesis > large ribosomal subunit (LSU) > LSU processome > pre-60S ribosomal subunit nuclear assembly > regulatory GTPase (NUG1/NSN1) (1)

Protein biosynthesis > ribosome biogenesis > large ribosomal subunit (LSU) > LSU processome > pre-60S ribosomal subunit nuclear assembly > assembly factor (SSF1) (1):
V3.Lp_chr4_0G20728

Protein biosynthesis > ribosome biogenesis > large ribosomal subunit (LSU) > LSU processome > pre-60S ribosomal subunit nuclear assembly > PES-BOP1-WDR12 (PeBoW) complex (3):
V3.Lp_chr2_0G5542, V3.Lp_chr4_0G7524, V3.Lp_chr3_0G2178

Protein biosynthesis > ribosome biogenesis > large ribosomal subunit (LSU) > LSU processome > pre-60S ribosomal subunit nuclear assembly > ARPF2-ARRS1 assembly complex (5):
- V3.Lp_chr1_0G1800
- V3.Lp_chr5_0G15862
- V3.Lp_chr3_0G8602
- V3.Lp_chr5_0G13626
- V3.Lp_chr4_0G27690

Protein biosynthesis > ribosome biogenesis > large ribosomal subunit (LSU) > LSU processome > pre-60S ribosomal subunit nuclear assembly > assembly factor (NLE) (1):
- V3.Lp_chr3_0G20330

Protein biosynthesis > ribosome biogenesis > large ribosomal subunit (LSU) > LSU processome > pre-60S ribosomal subunit nuclear assembly > assembly factor (RID3) (1):
V3.Lp_chr7_0.1G6294

Protein biosynthesis > ribosome biogenesis > large ribosomal subunit (LSU) > LSU processome > pre-60S ribosomal subunit nuclear assembly > regulatory GTPase (NOG1) (2):
V3.Lp_chr7_0.1G1744 V3.Lp_chr3_0G8926

Protein biosynthesis > ribosome biogenesis > large ribosomal subunit (LSU) > LSU processome > pre-60S ribosomal subunit nuclear assembly > regulatory GTPase (NUG2) (2):
V3.Lp_chr4_0G20518, V3.Lp_chr4_0G20526

Protein biosynthesis > ribosome biogenesis > large ribosomal subunit (LSU) > LSU processome > pre-60S ribosomal subunit nuclear assembly > assembly factor (NOP4) (1):
- V3.Lp_chr4_0G3532

Protein biosynthesis > ribosome biogenesis > large ribosomal subunit (LSU) > LSU processome > pre-60S ribosomal subunit nuclear assembly > assembly factor (NSA1) (1):
- V3.Lp_chr2_0G8088

Protein biosynthesis > ribosome biogenesis > large ribosomal subunit (LSU) > LSU processome > pre-60S ribosomal subunit nuclear assembly > assembly factor (RPF1) (1):
- V3.Lp_chr7_0.1G716

Protein biosynthesis > ribosome biogenesis > large ribosomal subunit (LSU) > LSU processome > pre-60S ribosomal subunit nuclear assembly > assembly factor (EBP2) (2):
V3.Lp_chr3_0G18406, V3.Lp_chr4_0G24768

Protein biosynthesis > ribosome biogenesis > large ribosomal subunit (LSU) > LSU processome > pre-60S ribosomal subunit nuclear assembly > assembly factor (NOP15) (1):
V3.Lp_chr7_0.1G5838

Protein biosynthesis > ribosome biogenesis > large ribosomal subunit (LSU) > LSU processome > pre-60S ribosomal subunit nuclear assembly > assembly factor (SMO4) (1):
V3.Lp_chr1_0G3266

Protein biosynthesis > ribosome biogenesis > large ribosomal subunit (LSU) > LSU processome > pre-60S ribosomal subunit nuclear assembly > regulatory GTPase (NUG1/NSN1) (1):
- V3.Lp_chr5_0G8944
